Aromatic Acid Breakdown in Kribbella flavida DSM 17836
Subsystem of EMBL GEMs Kribbella flavida DSM 17836, a genome-scale metabolic model of Kribbella flavida DSM 17836. It holds 3 reactions and 2 genes.
The model file names no subsystems; reactions are grouped by the subsystem or pathway that their identifiers have in BiGG, VMH, KEGG or MetaCyc, so a group may be only a fragment of its pathway.

1. HPA permease (3HOXPACt2pp)
   H+ [periplasm] + 3 Hydroxyphenylacetic acid [periplasm] -> H+ [cytosol] + 3 Hydroxyphenylacetic acid [cytosol]
   Genes: WP_012921455.1

2. HPA monooxygenase (3HPAOX), EC 1.14.14.9
   H+ + Nicotinamide adenine dinucleotide - reduced + O2 + 3 Hydroxyphenylacetic acid -> H2O + Nicotinamide adenine dinucleotide + 3-4-Dihydroxyphenylacetate  (cytosol)

3. Phenylacetic acid transport via outer membrane porin (PACt1)
   Phenylacetic acid [extracellular space] <-> Phenylacetic acid [periplasm]
   Genes: WP_012919645.1